# Protein homeostasis > protein quality control > ER Quality Control (ERQC) machinery > calnexin/calreticulin chaperone system > CNX-CRT cycle > lectin chaperone (CNX)

Organism: Coffea canephora
Source: MapMan bin assignment (PLAZA 5.0)

Genes assigned to this bin (1):
- Cc04_g05660

Identifier: 19.1.1.1.1.1
Parent bin: Protein homeostasis > protein quality control > ER Quality Control (ERQC) machinery > calnexin/calreticulin chaperone system > CNX-CRT cycle
